tRNA modification in Candidatus Methylopumilus turicensis MMS-10A-171

Genome GCF_000953015.1 (Betaproteobacteria); 38 of 67 orthologous groups present.

- DusA, tRNA-dihydrouridine synthase (COG0042; EC 1.3.1.91): BN1209_RS01455 (WP_045750632.1, 343 aa)
  (1) 5,6-dihydrouridine(20) in tRNA + NADP(+) = uridine(20) in tRNA + NADPH + H(+). (2) 5,6-dihydrouridine(20) in tRNA + NAD(+) = uridine(20) in tRNA + NADH + H(+)
- MiaA, tRNA A37 N6-isopentenylltransferase MiaA (COG0324; EC 2.5.1.75): BN1209_RS04490 (WP_045751136.1, 313 aa)
  adenosine(37) in tRNA + dimethylallyl diphosphate = N(6)-dimethylallyladenosine(37) in tRNA + diphosphate
- MiaB, tRNA A37 methylthiotransferase MiaB (COG0621; EC 2.8.4.3): BN1209_RS04075 (WP_045751072.1, 446 aa), BN1209_RS06700 (WP_045751487.1, 443 aa)
  N(6)-dimethylallyladenosine(37) in tRNA + (sulfur carrier)-SH + AH2 + 2 S-adenosyl-L-methionine = 2-methylsulfanyl-N(6)-dimethylallyladenosine(37) in tRNA + (sulfur carrier)-H + 5'-deoxyadenosine + L-methionine + A + S-adenosyl-L-homocysteine + 2 H(+)
- TsaB, tRNA A37 threonylcarbamoyladenosine modification protein TsaB (COG1214): BN1209_RS01610 (WP_045750656.1, 229 aa)
- TsaC, tRNA A37 threonylcarbamoyladenosine synthetase subunit TsaC/SUA5/YrdC (COG0009; EC 2.7.7.87): BN1209_RS01435 (WP_045750628.1, 183 aa), BN1209_RS03085 (WP_045750901.1, 209 aa)
  L-threonine + hydrogencarbonate + ATP = L-threonylcarbamoyladenylate + diphosphate + H2O
- TsaD, tRNA A37 threonylcarbamoyltransferase TsaD (COG0533; EC 2.3.1.234): BN1209_RS07855 (WP_045751682.1, 340 aa)
  L-threonylcarbamoyladenylate + adenosine(37) in tRNA = N(6)-L-threonylcarbamoyladenosine(37) in tRNA + AMP + H(+)
- TsaE, tRNA A37 threonylcarbamoyladenosine biosynthesis protein TsaE (COG0802): BN1209_RS04510 (WP_045751140.1, 161 aa)
- TcdA, tRNA A37 threonylcarbamoyladenosine dehydratase (COG1179): BN1209_RS05350 (WP_045751278.1, 271 aa)
- TrmB, tRNA G46 N7-methylase TrmB (COG0220; EC 2.1.1.33): BN1209_RS00900 (WP_045750543.1, 239 aa)
  guanosine(46) in tRNA + S-adenosyl-L-methionine = N(7)-methylguanosine(46) in tRNA + S-adenosyl-L-homocysteine
- TrmD, tRNA G37 N-methylase TrmD (COG0336; EC 2.1.1.228): BN1209_RS09135 (WP_231855168.1, 252 aa)
  guanosine(37) in tRNA + S-adenosyl-L-methionine = N(1)-methylguanosine(37) in tRNA + S-adenosyl-L-homocysteine + H(+)
- MnmA, tRNA U34 2-thiouridine synthase MnmA/TrmU, contains the PP-loop ATPase domain (COG0482; EC 2.8.1.13): BN1209_RS02290 (WP_045750768.1, 364 aa)
  S-sulfanyl-L-cysteinyl-[protein] + uridine(34) in tRNA + AH2 + ATP = 2-thiouridine(34) in tRNA + L-cysteinyl-[protein] + A + AMP + diphosphate + H(+)
- MnmC, tRNA U34 5-methylaminomethyl-2-thiouridine-forming methyltransferase MnmC (COG4121; EC 2.1.1.61): BN1209_RS04470 (WP_045751133.1, 643 aa)
  5-aminomethyl-2-thiouridine(34) in tRNA + S-adenosyl-L-methionine = 5-methylaminomethyl-2-thiouridine(34) in tRNA + S-adenosyl-L-homocysteine + H(+)
- MnmE, tRNA U34 5-carboxymethylaminomethyl modifying GTPase MnmE/TrmE (COG0486): BN1209_RS08815 (WP_144402571.1, 450 aa)
- MnmG, tRNA U34 5-carboxymethylaminomethyl modifying enzyme MnmG/GidA (COG0445): BN1209_RS08800 (WP_045751840.1, 640 aa)
- PcnB, tRNA nucleotidyltransferase/poly(A) polymerase (COG0617; EC 2.7.7.72): BN1209_RS06810 (WP_045751505.1, 466 aa), BN1209_RS07545 (WP_045751632.1, 402 aa)
  a tRNA precursor + 2 CTP + ATP = a tRNA with a 3' CCA end + 3 diphosphate
- QueA, S-adenosylmethionine:tRNA-ribosyltransferase-isomerase (queuine synthetase) (COG0809; EC 2.4.99.17): BN1209_RS01645 (WP_045750662.1, 345 aa)
  7-aminomethyl-7-carbaguanosine(34) in tRNA + S-adenosyl-L-methionine = epoxyqueuosine(34) in tRNA + adenine + L-methionine + 2 H(+)
- QueC, 7-cyano-7-deazaguanine synthase (queuosine biosynthesis) (COG0603; EC 6.3.4.20): BN1209_RS07900 (WP_045751690.1, 225 aa)
  7-carboxy-7-carbaguanine + NH4(+) + 2 ATP = 7-cyano-7-carbaguanine + 2 AMP + 2 diphosphate + 2 H(+)
- QueD, 6-pyruvoyl-tetrahydropterin synthase (COG0720; EC 4.1.2.50): BN1209_RS05015 (WP_045751230.1, 146 aa)
  7,8-dihydroneopterin 3'-triphosphate + H2O = 6-carboxy-5,6,7,8-tetrahydropterin + triphosphate + acetaldehyde + 2 H(+)
- QueE, 7-carboxy-7-deazaguanine synthase NrdG/QueE (COG0602; EC:4.3.99.3): BN1209_RS07905 (WP_045751691.1, 212 aa)
  6-carboxy-5,6,7,8-tetrahydropterin + H(+) = 7-carboxy-7-carbaguanine + NH4(+)
- QueFC, NADPH-dependent 7-cyano-7-deazaguanine reductase QueF, C-terminal domain (COG0780; EC 1.7.1.13): BN1209_RS04435 (WP_045751130.1, 149 aa)
  7-aminomethyl-7-carbaguanine + 2 NADP(+) = 7-cyano-7-carbaguanine + 2 NADPH + 3 H(+)
- QueG, Epoxyqueuosine reductase QueG (queuosine biosynthesis) (COG1600; EC 1.17.99.6): BN1209_RS04515 (WP_045751141.1, 360 aa)
  epoxyqueuosine(34) in tRNA + AH2 = queuosine(34) in tRNA + A + H2O
- SpoU, tRNA G18 (ribose-2'-O)-methylase SpoU (COG0566; EC 2.1.1.34): BN1209_RS03310 (WP_045750939.1, 257 aa), BN1209_RS03995 (WP_045751059.1, 249 aa)
  guanosine(18) in tRNA + S-adenosyl-L-methionine = 2'-O-methylguanosine(18) in tRNA + S-adenosyl-L-homocysteine + H(+)
- TadA, tRNA(Arg) A34 adenosine deaminase TadA (COG0590; EC 3.5.4.33): BN1209_RS05310 (WP_045751271.1, 155 aa)
  adenosine(34) in tRNA + H2O + H(+) = inosine(34) in tRNA + NH4(+)
- RluF, tRNA(Tyr)-35 pseudouridylate synthase RluF (COG1187): BN1209_RS02205 (WP_045750755.1, 176 aa), BN1209_RS03110 (WP_045750904.1, 410 aa), BN1209_RS03295 (WP_045750936.1, 241 aa), BN1209_RS08310 (WP_045752086.1, 381 aa)
- Tgt, Queuine/archaeosine tRNA-ribosyltransferase (COG0343; EC 2.4.2.29): BN1209_RS07275 (WP_045751586.1, 370 aa)
  7-aminomethyl-7-carbaguanine + guanosine(34) in tRNA = 7-aminomethyl-7-carbaguanosine(34) in tRNA + guanine
- TilS, tRNA(Ile)-lysidine synthase TilS/MesJ or tRNA-C32 2-thiocytidine synthase TtcA (COG0037; EC 6.3.4.19;EC 2.8.1.-): BN1209_RS03615 (WP_045750993.1, 443 aa)
  cytidine(34) in tRNA(Ile2) + L-lysine + ATP = lysidine(34) in tRNA(Ile2) + AMP + diphosphate + H(+)
- Trm4, tRNA-C34 or C48 C5-methylase Trm4/Trm9 (COG0144; EC:2.1.1.229;EC 2.1.1.-): BN1209_RS00555 (WP_045750488.1, 427 aa), BN1209_RS00785 (WP_231855137.1, 482 aa)
  5-(carboxymethyl)uridine(34) in tRNA + S-adenosyl-L-methionine = 5-(2-methoxy-2-oxoethyl)uridine(34) in tRNA + S-adenosyl-L-homocysteine
- Trm7, tRNA-C32/G34 (ribose-2'-O)-methylase Trm7 (COG0293; EC 2.1.1.205): BN1209_RS06390 (WP_045751437.1, 210 aa)
  cytidine(32)/guanosine(34) in tRNA + 2 S-adenosyl-L-methionine = 2'-O-methylcytidine(32)/2'-O-methylguanosine(34) in tRNA + 2 S-adenosyl-L-homocysteine + 2 H(+)
- TrmA, tRNA/tmRNA/rRNA uracil-C5-methylase, TrmA/RlmC/RlmD family (COG2265; EC 2.1.1.35;EC 2.1.1.189;EC 2.1.1.190): BN1209_RS03265 (WP_045750932.1, 446 aa)
  uridine(54) in tRNA + S-adenosyl-L-methionine = 5-methyluridine(54) in tRNA + S-adenosyl-L-homocysteine + H(+); uridine(747) in 23S rRNA + S-adenosyl-L-methionine = 5-methyluridine(747) in 23S rRNA + S-adenosyl-L-homocysteine + H(+); uridine(1939) in 23S rRNA + S-adenosyl-L-methionine = 5-methyluridine(1939) in 23S rRNA + S-adenosyl-L-homocysteine + H(+)
- TrmJ, tRNA-C32,U32 (ribose-2'-O)-methylase TrmJ or a related methyltransferase (COG0565; EC 2.1.1.200): BN1209_RS02615 (WP_045751919.1, 250 aa)
  (1) cytidine(32) in tRNA + S-adenosyl-L-methionine = 2'-O-methylcytidine(32) in tRNA + S-adenosyl-L-homocysteine + H(+). (2) uridine(32) in tRNA + S-adenosyl-L-methionine = 2'-O-methyluridine(32) in tRNA + S-adenosyl-L-homocysteine + H(+)
- CmoM, tRNA-U34 5-carboxymethoxyuridine methylase CmoM (COG2227; EC:2.1.1.-): BN1209_RS02175 (WP_045750749.1, 256 aa), BN1209_RS04205 (WP_045751091.1, 242 aa)
- TapT, tRNA-U47 aminocarboxypropyltransferase TapT (COG1187; EC:2.5.1.25): BN1209_RS02205 (WP_045750755.1, 176 aa), BN1209_RS03110 (WP_045750904.1, 410 aa), BN1209_RS03295 (WP_045750936.1, 241 aa), BN1209_RS08310 (WP_045752086.1, 381 aa)
  a uridine in tRNA + S-adenosyl-L-methionine = a 3-[(3S)-3-amino-3-carboxypropyl]uridine in tRNA + S-methyl-5'-thioadenosine + H(+)
- TrmL, tRNA(Leu) C34 or U34 (ribose-2'-O)-methylase TrmL, contains SPOUT domain (COG0219; EC 2.1.1.207): BN1209_RS01915 (WP_045750709.1, 154 aa)
  (1) cytidine(34) in tRNA + S-adenosyl-L-methionine = 2'-O-methylcytidine(34) in tRNA + S-adenosyl-L-homocysteine + H(+). (2) 5-carboxymethylaminomethyluridine(34) in tRNA(Leu) + S-adenosyl-L-methionine = 5-carboxymethylaminomethyl-2'-O-methyluridine(34) in tRNA(Leu) + S-adenosyl-L-homocysteine + H(+)
- TrmN6, tRNA1(Val) A37 N6-methylase TrmN6 (COG4123; EC 2.1.1.223): BN1209_RS08025 (WP_045751709.1, 206 aa)
  adenosine(37) in tRNA1(Val) + S-adenosyl-L-methionine = N(6)-methyladenosine(37) in tRNA1(Val) + S-adenosyl-L-homocysteine + H(+)
- Trm14, tRNA-G6 N2-methylase Trm14 (COG0116; EC 2.1.1.256): BN1209_RS05115 (WP_045751245.1, 383 aa)
  guanosine(6) in tRNA + S-adenosyl-L-methionine = N(2)-methylguanosine(6) in tRNA + S-adenosyl-L-homocysteine + H(+)
- TruA, tRNA-U38,U39,U40 pseudouridine synthase TruA (COG0101; EC 5.4.99.12): BN1209_RS04905 (WP_045751209.1, 264 aa)
  uridine(38/39/40) in tRNA = pseudouridine(38/39/40) in tRNA
- TruB, tRNA-U55 pseudouridine synthase TruB (COG0130; EC 5.4.99.25): BN1209_RS00275 (WP_045750448.1, 306 aa)
  uridine(55) in tRNA = pseudouridine(55) in tRNA
- Tyw1, Wyosine [tRNA(Phe)-imidazoG37] synthetase (COG0731; EC 4.1.3.44): BN1209_RS02130 (WP_045750743.1, 287 aa)
  N(1)-methylguanosine(37) in tRNA(Phe) + pyruvate + S-adenosyl-L-methionine = 4-demethylwyosine(37) in tRNA(Phe) + 5'-deoxyadenosine + L-methionine + CO2 + H2O
Not found in this genome: MiaE (COG4445), Bud32 (COG3642), Pcc1 (COG2892), Trm11 (COG1041), CCA1 (COG1746), Cgi121 (COG1617), Gcd14 (COG2519), Pus10 (COG1258), SEN2 (COG1676), SelU (COG2603), Tan1 (COG1818), Thg1 (COG4021), TiaS (COG1571), TmcA (COG1444), TmcAL (COG1323), Trl1 (COG5324), Trm5 (COG2520), TrmFO (COG1206), Dcm (COG0270), CmoB (COG0500), TrmK (COG2384), TrmO (COG1720), TrmR (COG4122), TrmY (COG1901), Trm1 (COG1867), Trm10 (COG2419), TruD (COG0585), Tyw3 (COG1590),  (COG2117)
